Riboflavin biosynthesis in Brachybacterium endophyticum

Class: Cofactor biosynthesis. Proteins placed by automatic annotation (unreviewed entries).

Sub-pathway: 2-hydroxy-3-oxobutyl phosphate from D-ribulose 5-phosphate
Step 1 of 1: 3,4-dihydroxy-2-butanone-4-phosphate synthase (EC 4.1.99.12); GTP cyclohydrolase II (EC 3.5.4.25). Genes: ribB (DEO23_04980, A0A2U2RKD7)
  D-ribulose 5-phosphate = (2S)-2-hydroxy-3-oxobutyl phosphate + formate + H(+) [RHEA:18457]
  GTP + 4 H2O = 2,5-diamino-6-hydroxy-4-(5-phosphoribosylamino)-pyrimidine + formate + 2 phosphate + 3 H(+) [RHEA:23704]

Sub-pathway: 5-amino-6-(D-ribitylamino)uracil from GTP
Step 2 of 4: diaminohydroxyphosphoribosylaminopyrimidine deaminase (EC 3.5.4.26); 5-amino-6-(5-phosphoribosylamino)uracil reductase (EC 1.1.1.193). Genes: ribD (DEO23_04970, A0A2U2RM91)
  2,5-diamino-6-hydroxy-4-(5-phosphoribosylamino)-pyrimidine + H2O + H(+) = 5-amino-6-(5-phospho-D-ribosylamino)uracil + NH4(+) [RHEA:21868]
  5-amino-6-(5-phospho-D-ribitylamino)uracil + NADP(+) = 5-amino-6-(5-phospho-D-ribosylamino)uracil + NADPH + H(+) [RHEA:17845]

Sub-pathway: riboflavin from 2-hydroxy-3-oxobutyl phosphate and 5-amino-6-(D-ribitylamino)uracil
Step 1 of 2: 6,7-dimethyl-8-ribityllumazine synthase (EC 2.5.1.78). Genes: ribH (DEO23_04985, A0A2U2RKC9)
  (2S)-2-hydroxy-3-oxobutyl phosphate + 5-amino-6-(D-ribitylamino)uracil = 6,7-dimethyl-8-(1-D-ribityl)lumazine + phosphate + 2 H2O + H(+) [RHEA:26152]
